Galactose metabolism in Aliidiomarina haloalkalitolerans

Class: Carbohydrate metabolism. Proteins placed by automatic annotation (unreviewed entries).

Member: UDP-glucose 4-epimerase (EC 5.1.3.2). Genes: galE (CWE06_10495, A0A432VQW5)
  UDP-alpha-D-glucose = UDP-alpha-D-galactose [RHEA:22168]
